Pathway: Phenylalanine metabolism - Burkholderia lata
KEGG pathway bur00360
Organism: Burkholderia lata (Prokaryotes > Bacteria > Betaproteobacteria > Burkholderia)
Genes are placed on KEGG's reference pathway by orthology. The organism may not use every step.
Class: Metabolism > Amino acid metabolism

Phenylacetate degradation, phenylaxetate => acetyl-CoA/succinyl-CoA (module M00878, partly present)
1. Phenylacetic acid => Phenylacetyl-CoA. ATP + Phenylacetic acid + CoA <=> AMP + Diphosphate + Phenylacetyl-CoA (R02539, EC 6.2.1.30). Catalysed by phenylacetate-CoA ligase: Bcep18194_B1318, Bcep18194_A3626.
2. Phenylacetyl-CoA => 2-(1,2-Epoxy-1,2-dihydrophenyl)acetyl-CoA. Phenylacetyl-CoA + Oxygen + NADPH + H+ <=> 2-(1,2-Epoxy-1,2-dihydrophenyl)acetyl-CoA + H2O + NADP+ (R09838, EC 1.14.13.149). Catalysed by ring-1,2-phenylacetyl-CoA epoxidase subunit PaaA: Bcep18194_A3429; ring-1,2-phenylacetyl-CoA epoxidase subunit PaaB: Bcep18194_A3428; ring-1,2-phenylacetyl-CoA epoxidase subunit PaaC: Bcep18194_A3427; ring-1,2-phenylacetyl-CoA epoxidase subunit PaaD: Bcep18194_A3426; ring-1,2-phenylacetyl-CoA epoxidase subunit PaaE: Bcep18194_A3425.
3. 2-(1,2-Epoxy-1,2-dihydrophenyl)acetyl-CoA <=> 2-Oxepin-2(3H)-ylideneacetyl-CoA (R09837, EC 5.3.3.18). Catalysed by 2-(1,2-epoxy-1,2-dihydrophenyl)acetyl-CoA isomerase: Bcep18194_A3628, Bcep18194_C6738.
4. 2-Oxepin-2(3H)-ylideneacetyl-CoA => 3-Oxo-5,6-dehydrosuberyl-CoA semialdehyde. Reaction R09836. No gene is listed for this step.
5. 3-Oxo-5,6-dehydrosuberyl-CoA semialdehyde => 3-Oxo-5,6-dehydrosuberyl-CoA. Reaction R09820. No gene is listed for this step.
6. 3-Oxo-5,6-dehydrosuberyl-CoA => 5-Carboxy-2-pentenoyl-CoA. 3-Oxo-5,6-dehydrosuberyl-CoA + CoA <=> 5-Carboxy-2-pentenoyl-CoA + Acetyl-CoA (R09839, EC 2.3.1.223). Catalysed by 2-(1,2-epoxy-1,2-dihydrophenyl)acetyl-CoA isomerase: Bcep18194_A3628, Bcep18194_C6738.
7. 5-Carboxy-2-pentenoyl-CoA => (3S)-3-Hydroxyadipyl-CoA. 5-Carboxy-2-pentenoyl-CoA + H2O <=> (3S)-3-Hydroxyadipyl-CoA (R06942, EC 4.2.1.17). Catalysed by enoyl-CoA hydratase: Bcep18194_A3631.
8. (3S)-3-Hydroxyadipyl-CoA => 3-Oxoadipyl-CoA. (3S)-3-Hydroxyadipyl-CoA + NAD+ <=> 3-Oxoadipyl-CoA + NADH + H+ (R06941, EC 1.1.1.157). Catalysed by 3-hydroxybutyryl-CoA dehydrogenase: Bcep18194_B1317, Bcep18194_B2488, Bcep18194_C6875.
9. 3-Oxoadipyl-CoA => Succinyl-CoA. Reaction R00829. No gene is listed for this step.

Trans-cinnamate degradation, trans-cinnamate => acetyl-CoA (module M00545, partly present)
1. trans-Cinnamate => cis-3-(3-Carboxyethenyl)-3,5-cyclohexadiene-1,2-diol. trans-Cinnamate + Oxygen + NADH + H+ <=> cis-3-(3-Carboxyethenyl)-3,5-cyclohexadiene-1,2-diol + NAD+ (R06783, EC 1.14.12.19). Catalysed by 3-phenylpropionate/trans-cinnamate dioxygenase ferredoxin reductase component: Bcep18194_A6008, Bcep18194_B1115; 3-phenylpropionate/trans-cinnamate dioxygenase ferredoxin component: Bcep18194_A6009, Bcep18194_B1103.
2. cis-3-(3-Carboxyethenyl)-3,5-cyclohexadiene-1,2-diol => trans-2,3-Dihydroxycinnamate. Reaction R06785. No gene is listed for this step.
3. From the substrate of step 1: trans-Cinnamate => trans-3-Hydroxycinnamate. Reaction R06781. No gene is listed for this step.
4. trans-3-Hydroxycinnamate => trans-2,3-Dihydroxycinnamate. trans-3-Hydroxycinnamate + Oxygen + NADH + H+ <=> trans-2,3-Dihydroxycinnamate + H2O + NAD+ (R06787, EC 1.14.13.127). Catalysed by 3-(3-hydroxy-phenyl)propionate hydroxylase: Bcep18194_A4483, Bcep18194_A4123, Bcep18194_A3910.
5. trans-2,3-Dihydroxycinnamate => 2-Hydroxy-6-ketononatrienedioate. Reaction R06788. No gene is listed for this step.
6. 2-Hydroxy-6-ketononatrienedioate => 2-Hydroxy-2,4-pentadienoate. Reaction R06789. No gene is listed for this step.
7. 2-Hydroxy-2,4-pentadienoate => 4-Hydroxy-2-oxopentanoate. 2-Hydroxy-2,4-pentadienoate + H2O <=> 4-Hydroxy-2-oxopentanoate (R02601, EC 4.2.1.80). Catalysed by 2-keto-4-pentenoate hydratase: Bcep18194_B1186, Bcep18194_C7646, Bcep18194_B3024.
8. 4-Hydroxy-2-oxopentanoate => Acetaldehyde. Acetaldehyde + Pyruvate <=> 4-Hydroxy-2-oxopentanoate (R00750, EC 4.1.3.39). Catalysed by 4-hydroxy 2-oxovalerate aldolase: Bcep18194_B1188, Bcep18194_C7644.
9. Acetaldehyde <=> Acetyl-CoA. Acetaldehyde + CoA + NAD+ <=> Acetyl-CoA + NADH + H+ (R00228, EC 1.2.1.10). Catalysed by acetaldehyde dehydrogenase: Bcep18194_B1187, Bcep18194_C7645.

Further reactions
3-(3-Hydroxyphenyl)propanoic acid => 3-(2,3-Dihydroxyphenyl)propanoate. 3-(3-Hydroxyphenyl)propanoic acid + Oxygen + NADH + H+ <=> 3-(2,3-Dihydroxyphenyl)propanoate + H2O + NAD+ (R06786, EC 1.14.13.127). Catalysed by 3-(3-hydroxy-phenyl)propionate hydroxylase: Bcep18194_A4483, Bcep18194_A4123, Bcep18194_A3910.
Phenylpropanoate => cis-3-(Carboxy-ethyl)-3,5-cyclo-hexadiene-1,2-diol. Phenylpropanoate + Oxygen + NADH + H+ <=> cis-3-(Carboxy-ethyl)-3,5-cyclo-hexadiene-1,2-diol + NAD+ (R06782, EC 1.14.12.19). Catalysed by 3-phenylpropionate/trans-cinnamate dioxygenase ferredoxin reductase component: Bcep18194_A6008, Bcep18194_B1115; 3-phenylpropionate/trans-cinnamate dioxygenase ferredoxin component: Bcep18194_A6009, Bcep18194_B1103.
Phenylacetyl-CoA => Phenylacetic acid. Phenylacetyl-CoA + H2O <=> Phenylacetic acid + CoA (R09840, EC 3.1.2.-). Catalysed by acyl-CoA thioesterase: Bcep18194_A3627.
Phenyllactate <=> Phenylpyruvate. Phenyllactate + NAD+ <=> Phenylpyruvate + NADH + H+ (R01370, EC 1.1.1.237). Catalysed by hydroxycarboxylate dehydrogenase B: Bcep18194_B0783.
Phenylpyruvate <=> L-Phenylalanine. L-Phenylalanine + 2-Oxoglutarate <=> Phenylpyruvate + L-Glutamate (R00694, EC 2.6.1.57, 2.6.1.9). Catalysed by histidinol-phosphate aminotransferase: Bcep18194_C7445, Bcep18194_A6135, Bcep18194_A3524; aromatic-amino-acid transaminase: Bcep18194_B1670, Bcep18194_A5539.
D-Phenylalanine => Phenylpyruvate. D-Phenylalanine + H2O + Quinone <=> Phenylpyruvate + Ammonia + Hydroquinone (R01374, EC 1.4.5.1). Catalysed by D-amino-acid dehydrogenase: Bcep18194_A3504, Bcep18194_A4178.
Phenylpyruvate => 2-Hydroxyphenylacetate. Phenylpyruvate + Oxygen <=> 2-Hydroxyphenylacetate + CO2 (R01372, EC 1.13.11.27). Catalysed by 4-hydroxyphenylpyruvate dioxygenase: Bcep18194_B1625, Bcep18194_A3420.
Phenylacetaldehyde <=> Phenylacetic acid. Phenylacetaldehyde + NAD+ + H2O <=> Phenylacetic acid + NADH + H+ (R02536, EC 1.2.1.39). Catalysed by phenylacetaldehyde dehydrogenase: Bcep18194_B0933, Bcep18194_B0607, Bcep18194_B3159.
D-Phenylalanine <=> Phenylpyruvate. D-Phenylalanine + 2-Oxoglutarate <=> Phenylpyruvate + D-Glutamate (R01582, EC 2.6.1.21). Catalysed by D-alanine transaminase: Bcep18194_A6235.
2-Phenylacetamide => Phenylacetic acid. 2-Phenylacetamide + H2O <=> Phenylacetic acid + Ammonia (R02540, EC 3.5.1.4). Catalysed by amidase: Bcep18194_C6669, Bcep18194_C7676, Bcep18194_B2503, Bcep18194_B2627, Bcep18194_B1842, Bcep18194_B1550, Bcep18194_A3378, Bcep18194_B1131.
L-Phenylalanine => N-Acetyl-L-phenylalanine. Acetyl-CoA + L-Phenylalanine <=> CoA + N-Acetyl-L-phenylalanine (R00693, EC 2.3.1.53). Catalysed by L-phenylalanine/L-methionine N-acetyltransferase: Bcep18194_B0124.
L-Phenylalanine => 2-Phenylacetamide. L-Phenylalanine + Oxygen <=> 2-Phenylacetamide + CO2 (R00698, EC 1.11.1.21). Catalysed by catalase-peroxidase: Bcep18194_A3814.
Phenethylamine <=> Phenylacetaldehyde. Phenethylamine + Oxygen + H2O <=> Phenylacetaldehyde + Ammonia + Hydrogen peroxide (R02613, EC 1.4.3.4). Catalysed by monoamine oxidase: Bcep18194_C6829, Bcep18194_C6833.
L-Phenylalanine => L-Tyrosine. Tetrahydrobiopterin + L-Phenylalanine + Oxygen <=> Dihydrobiopterin + L-Tyrosine + H2O (R01795, EC 1.14.16.1). Catalysed by phenylalanine-4-hydroxylase: Bcep18194_A3259.
Phenyllactate <=> Phenylpyruvate. Phenyllactate + NADP+ <=> Phenylpyruvate + NADPH + H+ (R01371, EC 1.1.1.237). Catalysed by hydroxycarboxylate dehydrogenase B: Bcep18194_B0783.

Compounds on the reference map, across all species
Pyruvate; Acetyl-CoA; Succinate; L-Phenylalanine; L-Tyrosine; Acetaldehyde; Succinyl-CoA; Fumarate; Phenylpyruvate; trans-Cinnamate; Benzoyl-CoA; Phenylacetyl-CoA; 2-Hydroxy-2,4-pentadienoate; Phenylacetaldehyde; 4-Hydroxyphenylacetate; 3-(2-Hydroxyphenyl)propanoate; trans-2-Hydroxycinnamate; alpha-Oxo-benzeneacetic acid; 3-Oxoadipyl-CoA; D-Phenylalanine; 2-Phenylacetamide; 2-Hydroxy-3-phenylpropenoate; N-Acetyl-L-phenylalanine; 4-Hydroxy-2-oxopentanoate; 3-(2,3-Dihydroxyphenyl)propanoate; Phenylacetylglutamine; 2-Hydroxy-6-oxonona-2,4-diene-1,9-dioate; Phenethylamine; 3-Hydroxyphenylacetate; Phenylacetylglycine; Phenyllactate; Phenylpropanoate; 2-Hydroxyphenylacetate; Phenylethyl alcohol; 2,6-Dihydroxyphenylacetate; Phenylacetic acid; 3-(3-Hydroxyphenyl)propanoic acid; cis-3-(Carboxy-ethyl)-3,5-cyclo-hexadiene-1,2-diol; trans-3-Hydroxycinnamate; cis-3-(3-Carboxyethenyl)-3,5-cyclohexadiene-1,2-diol; trans-2,3-Dihydroxycinnamate; 2-Hydroxy-6-ketononatrienedioate; 5-Carboxy-2-pentenoyl-CoA; (3S)-3-Hydroxyadipyl-CoA; Phenylglyoxylyl-CoA; 3-Oxo-5,6-dehydrosuberyl-CoA; 3-Oxo-5,6-dehydrosuberyl-CoA semialdehyde; 2-Oxepin-2(3H)-ylideneacetyl-CoA; 2-(1,2-Epoxy-1,2-dihydrophenyl)acetyl-CoA

Related pathways
Glycolysis / Gluconeogenesis; Citrate cycle (TCA cycle); Tyrosine metabolism; Benzoate degradation; Phenylalanine, tyrosine and tryptophan biosynthesis; Styrene degradation
